A KEGG organism pathway
Organism: Pseudoalteromonas maricaloris DSM 15914 (Prokaryotes > Bacteria > other Gammaproteobacteria > Pseudoalteromonas)
Projected from a reference pathway through KEGG orthologs, so not all of it need apply to this organism.

Reaction sequence 1
(1) Pyruvate => (S)-2-Acetolactate. (S)-2-Acetolactate + CO2 <=> 2 Pyruvate (R00226, EC 2.2.1.6). Catalysed by acetolactate synthase I/II/III large subunit: ilvG (R5H13_01295), R5H13_21250; acetolactate synthase I/III small subunit: ilvN (R5H13_21255); acetolactate synthase II small subunit: ilvM (R5H13_01300).
(2) (S)-2-Acetolactate <=> 3-Hydroxy-3-methyl-2-oxobutanoic acid (R05071, EC 1.1.1.86). Catalysed by ketol-acid reductoisomerase: ilvC (R5H13_11395).
(3) 3-Hydroxy-3-methyl-2-oxobutanoic acid <=> (R)-2,3-Dihydroxy-3-methylbutanoate. (R)-2,3-Dihydroxy-3-methylbutanoate + NADP+ <=> 3-Hydroxy-3-methyl-2-oxobutanoic acid + NADPH + H+ (R04440, EC 1.1.1.86). Catalysed by ketol-acid reductoisomerase: ilvC.
- Alternative to steps 2-3: (S)-2-Acetolactate => (R)-2,3-Dihydroxy-3-methylbutanoate. (R)-2,3-Dihydroxy-3-methylbutanoate + NADP+ <=> (S)-2-Acetolactate + NADPH + H+ (R04439, EC 1.1.1.86). Catalysed by ketol-acid reductoisomerase: ilvC.
(4) (R)-2,3-Dihydroxy-3-methylbutanoate => 3-Methyl-2-oxobutanoic acid. (R)-2,3-Dihydroxy-3-methylbutanoate <=> 3-Methyl-2-oxobutanoic acid + H2O (R04441, EC 4.2.1.9). Catalysed by dihydroxy-acid dehydratase: ilvD (R5H13_01310).
(5) 3-Methyl-2-oxobutanoic acid => L-Valine. L-Valine + 2-Oxoglutarate <=> 3-Methyl-2-oxobutanoic acid + L-Glutamate (R01214, EC 2.6.1.42). Catalysed by branched-chain amino acid aminotransferase: R5H13_01305, R5H13_07830.
(6) New starting compound: 2-Oxobutanoate => (S)-2-Aceto-2-hydroxybutanoate. Pyruvate + 2-Oxobutanoate <=> (S)-2-Aceto-2-hydroxybutanoate + CO2 (R08648, EC 2.2.1.6). Catalysed by acetolactate synthase I/II/III large subunit: ilvG, R5H13_21250; acetolactate synthase I/III small subunit: ilvN; acetolactate synthase II small subunit: ilvM.
(7) (S)-2-Aceto-2-hydroxybutanoate <=> (R)-3-Hydroxy-3-methyl-2-oxopentanoate (R05069, EC 1.1.1.86). Catalysed by ketol-acid reductoisomerase: ilvC.
(8) (R)-3-Hydroxy-3-methyl-2-oxopentanoate <=> (R)-2,3-Dihydroxy-3-methylpentanoate. (R)-2,3-Dihydroxy-3-methylpentanoate + NADP+ <=> (R)-3-Hydroxy-3-methyl-2-oxopentanoate + NADPH + H+ (R05068, EC 1.1.1.86). Catalysed by ketol-acid reductoisomerase: ilvC.
(9) (R)-2,3-Dihydroxy-3-methylpentanoate => (S)-3-Methyl-2-oxopentanoic acid. (R)-2,3-Dihydroxy-3-methylpentanoate <=> (S)-3-Methyl-2-oxopentanoic acid + H2O (R05070, EC 4.2.1.9). Catalysed by dihydroxy-acid dehydratase: ilvD.
(10) (S)-3-Methyl-2-oxopentanoic acid => L-Isoleucine. L-Isoleucine + 2-Oxoglutarate <=> (S)-3-Methyl-2-oxopentanoic acid + L-Glutamate (R02199, EC 2.6.1.42). Catalysed by branched-chain amino acid aminotransferase: R5H13_01305, R5H13_07830.

Reaction sequence 2
(1) 3-Methyl-2-oxobutanoic acid + Acetyl-CoA => alpha-Isopropylmalate. alpha-Isopropylmalate + CoA <=> Acetyl-CoA + 3-Methyl-2-oxobutanoic acid + H2O (R01213, EC 2.3.3.13). Catalysed by 2-isopropylmalate synthase: leuA (R5H13_00700).
(2) alpha-Isopropylmalate <=> (2R,3S)-3-Isopropylmalate. alpha-Isopropylmalate <=> 2-Isopropylmaleate + H2O (R03968, EC 4.2.1.33). Catalysed by 3-isopropylmalate/(R)-2-methylmalate dehydratase large subunit: leuC (R5H13_00710); 3-isopropylmalate/(R)-2-methylmalate dehydratase small subunit: leuD (R5H13_00715). Then: (2R,3S)-3-Isopropylmalate <=> 2-Isopropylmaleate + H2O (R04001, EC 4.2.1.33). Catalysed by 3-isopropylmalate/(R)-2-methylmalate dehydratase large subunit: leuC; 3-isopropylmalate/(R)-2-methylmalate dehydratase small subunit: leuD.
(3) (2R,3S)-3-Isopropylmalate => 4-Methyl-2-oxopentanoate. (2R,3S)-3-Isopropylmalate + NAD+ <=> (2S)-2-Isopropyl-3-oxosuccinate + NADH + H+ (R04426, EC 1.1.1.85). Catalysed by 3-isopropylmalate dehydrogenase: leuB (R5H13_00705). Then: 4-Methyl-2-oxopentanoate + CO2 <=> (2S)-2-Isopropyl-3-oxosuccinate (R01652). Non-enzymatic.

Reaction sequence 3 (genes listed for only part of it)
(1) Pyruvate => (R)-2-Methylmalate. Reaction R07399. No gene is listed for this step.
(2) (R)-2-Methylmalate => 2-Methylmaleate. (R)-2-Methylmalate <=> 2-Methylmaleate + H2O (R03896, EC 4.2.1.35). Catalysed by 3-isopropylmalate/(R)-2-methylmalate dehydratase large subunit: leuC; 3-isopropylmalate/(R)-2-methylmalate dehydratase small subunit: leuD.
(3) 2-Methylmaleate => D-erythro-3-Methylmalate. 2-Methylmaleate + H2O <=> D-erythro-3-Methylmalate (R03898, EC 4.2.1.35). Catalysed by 3-isopropylmalate/(R)-2-methylmalate dehydratase large subunit: leuC; 3-isopropylmalate/(R)-2-methylmalate dehydratase small subunit: leuD.
(4) D-erythro-3-Methylmalate => 2-Oxobutanoate. 2-Oxobutanoate + CO2 + NADH + H+ <=> D-erythro-3-Methylmalate + NAD+ (R00994, EC 1.1.1.85). Catalysed by 3-isopropylmalate dehydrogenase: leuB.

Further reactions
- L-Threonine => 2-Oxobutanoate. L-Threonine <=> 2-Oxobutanoate + Ammonia (R00996, EC 4.3.1.19). Catalysed by threonine dehydratase: ilvA (R5H13_01315).
- 3-Methyl-2-oxobutanoic acid <=> L-Valine. L-Valine + Pyruvate <=> 3-Methyl-2-oxobutanoic acid + L-Alanine (R01215, EC 2.6.1.66). Catalysed by alanine-synthesizing transaminase: R5H13_08320.
- 3-Methyl-2-oxobutanoic acid => L-Valine. L-Valine + H2O + NAD+ <=> 3-Methyl-2-oxobutanoic acid + Ammonia + NADH + H+ (R01434, EC 1.4.1.9). Catalysed by leucine dehydrogenase: R5H13_06755.
- (S)-3-Methyl-2-oxopentanoic acid => L-Isoleucine. L-Isoleucine + NAD+ + H2O <=> (S)-3-Methyl-2-oxopentanoic acid + Ammonia + NADH + H+ (R02196, EC 1.4.1.9). Catalysed by leucine dehydrogenase: R5H13_06755.
- L-Leucine <=> 4-Methyl-2-oxopentanoate. L-Leucine + H2O + NAD+ <=> 4-Methyl-2-oxopentanoate + Ammonia + NADH + H+ (R01088, EC 1.4.1.9). Catalysed by leucine dehydrogenase: R5H13_06755.
- L-Leucine <=> 4-Methyl-2-oxopentanoate. L-Leucine + 2-Oxoglutarate <=> 4-Methyl-2-oxopentanoate + L-Glutamate (R01090, EC 2.6.1.42). Catalysed by branched-chain amino acid aminotransferase: R5H13_01305, R5H13_07830.

Name of this pathway: Valine, leucine and isoleucine biosynthesis - Pseudoalteromonas maricaloris DSM 15914
KEGG pathway pmaz00290
Class: Metabolism > Amino acid metabolism

Modules complete in this genome
- Valine/isoleucine biosynthesis, pyruvate => valine / 2-oxobutanoate => isoleucine (M00019)
- Isoleucine biosynthesis, threonine => 2-oxobutanoate => isoleucine (M00570)
- Leucine biosynthesis, 2-oxoisovalerate => 2-oxoisocaproate (M00432)
